EMBL GEMs Leptospira kmetyi serovar Malaysia str Bejo Iso9: Anaplerotic Reactions
Organism: Leptospira kmetyi serovar Malaysia str Bejo Iso9
5 reactions and 4 genes.
The model file names no subsystems; reactions are grouped by the subsystem or pathway that their identifiers have in BiGG, VMH, KEGG or MetaCyc, so a group may be only a fragment of its pathway.

1. Malic enzyme (NAD), EC 1.1.1.39
   L-Malate + NAD+ → CO2 + NADH + Pyruvate  (cytosol)
   Genes: WP_010572993.1

2. Malic enzyme (NADP), EC 1.1.1.40
   L-Malate + NADP+ → CO2 + NADPH + Pyruvate  (cytosol)
   Genes: WP_010572993.1

3. Inorganic diphosphatase, EC 3.6.1.1
   H2O + Diphosphate → H+ + 2 Phosphate  (cytosol)
   Genes: WP_010573618.1 or WP_010574147.1

4. Inorganic triphosphatase, EC 3.6.1.25
   H2O + Inorganic triphosphate → H+ + Phosphate + Diphosphate  (cytosol)
   Genes: WP_010573618.1 or WP_010574147.1

5. Phosphoenolpyruvate carboxykinase, EC 4.1.1.49
   ATP + Oxaloacetate → ADP + CO2 + Phosphoenolpyruvate  (cytosol)
   Genes: WP_020986410.1

Genes: WP_010572993.1, WP_010573618.1, WP_010574147.1, WP_020986410.1